L-alanine degradation via transaminase pathway in Rostratula benghalensis

Class: Amino-acid degradation. Proteins placed by automatic annotation (unreviewed entries).

Sub-pathway: pyruvate from L-alanine
Step 1 of 1: alanine transaminase (EC 2.6.1.2). Genes: Gpt2 (ROSBEN_R00937, A0A7L0CSX5)
  L-alanine + 2-oxoglutarate = pyruvate + L-glutamate [RHEA:19453]
